Organism: Oryza sativa ssp. indica
Source: MapMan bin assignment (PLAZA 5.0)

Genes assigned to this bin (1):
- OsR498G0714391000.01

MapMan bin: Protein biosynthesis > ribosome biogenesis > large ribosomal subunit (LSU) > LSU processome > pre-60S ribosomal subunit nuclear assembly > assembly factor (NSA1)
Identifier: 17.1.2.2.1.3
Parent bin: Protein biosynthesis > ribosome biogenesis > large ribosomal subunit (LSU) > LSU processome > pre-60S ribosomal subunit nuclear assembly
